# Nucleotide metabolism > purines > GMP biosynthesis > AMP deaminase activities > N6-methylated-AMP deaminase (MAPDA/ADAL)

Organism: Brachypodium distachyon
Source: MapMan bin assignment (PLAZA 5.0)

Genes assigned to this bin (3):
- Bradi1g11466
- LOC100822383 (adenosine deaminase-like protein)
- LOC100822689 (adenosine deaminase-like protein)

Identifier: 6.1.2.1.2
Parent bin: Nucleotide metabolism > purines > GMP biosynthesis > AMP deaminase activities
